EIF5A hypusination in Salmo salar

Class: Protein modification. Proteins placed by automatic annotation (unreviewed entries).

Member: deoxyhypusine monooxygenase (EC 1.14.99.29). Genes: LOC106584359 (A0A1S3PBP3), LOC106613855 (A0A1S3T5Z8)
  [eIF5A protein]-deoxyhypusine + AH2 + O2 = [eIF5A protein]-hypusine + A + H2O [RHEA:14101]
